Citrate cycle (TCA cycle) in Paraburkholderia fungorum
Subsystem of Paraburkholderia_fungorum_MAG_04__testmultiplegenomes_RAST_fbamodel_SEED_model (TheMEMOLab/SalmonMicrobialGenomeAtlas_SMGA), a genome-scale metabolic model of Paraburkholderia fungorum. It holds 12 reactions and 21 genes.
The model file names no subsystems; reactions are grouped by the subsystem or pathway that their identifiers have in BiGG, VMH, KEGG or MetaCyc, so a group may be only a fragment of its pathway.

1. Pyruvate:carbon-dioxide ligase (ADP-forming), EC 6.4.1.1
   ATP + Pyruvate + H2CO3 <-> ADP + Phosphate + Oxaloacetate + H+  (cytosol_0)
   Genes: Paraburkholderia_fungorum_MAG_04__testmultiplegenomes.RAST.CDS.3738 or Paraburkholderia_fungorum_MAG_04__testmultiplegenomes.RAST.CDS.9270

2. (S)-malate:NAD+ oxidoreductase, EC 1.1.1.299, 1.1.1.37
   NAD + L-Malate <-> NADH + Oxaloacetate + H+  (cytosol_0)
   Genes: Paraburkholderia_fungorum_MAG_04__testmultiplegenomes.RAST.CDS.5690 or Paraburkholderia_fungorum_MAG_04__testmultiplegenomes.RAST.CDS.7658 or Paraburkholderia_fungorum_MAG_04__testmultiplegenomes.RAST.CDS.9069

3. acetyl CoA oxaloacetate C acetyltransferase thioester hydrolysing, EC 2.3.3.1, 2.3.3.16, 2.3.3.3
   H2O + Acetyl-CoA + Oxaloacetate -> CoA + H+ + Citrate  (cytosol_0)
   Genes: Paraburkholderia_fungorum_MAG_04__testmultiplegenomes.RAST.CDS.3281 or Paraburkholderia_fungorum_MAG_04__testmultiplegenomes.RAST.CDS.7454 or Paraburkholderia_fungorum_MAG_04__testmultiplegenomes.RAST.CDS.9076 or Paraburkholderia_fungorum_MAG_04__testmultiplegenomes.RAST.CDS.8759 or Paraburkholderia_fungorum_MAG_04__testmultiplegenomes.RAST.CDS.3660

4. citrate hydro lyase cis aconitate forming, EC 4.2.1.3, 4.2.1.4
   Citrate <-> H2O + cis-Aconitate  (cytosol_0)
   Genes: Paraburkholderia_fungorum_MAG_04__testmultiplegenomes.RAST.CDS.1034 or Paraburkholderia_fungorum_MAG_04__testmultiplegenomes.RAST.CDS.3543

5. isocitrate hydro lyase cis aconitate forming, EC 4.2.1.3
   Isocitrate <-> H2O + cis-Aconitate  (cytosol_0)
   Genes: Paraburkholderia_fungorum_MAG_04__testmultiplegenomes.RAST.CDS.3543 or Paraburkholderia_fungorum_MAG_04__testmultiplegenomes.RAST.CDS.1034

6. Succinate:CoA ligase (ADP-forming), EC 6.2.1.5
   ATP + CoA + Succinate <-> ADP + Phosphate + Succinyl-CoA  (cytosol_0)
   Genes: Paraburkholderia_fungorum_MAG_04__testmultiplegenomes.RAST.CDS.5897 and Paraburkholderia_fungorum_MAG_04__testmultiplegenomes.RAST.CDS.5896

7. succinyl-CoA:enzyme N6-(dihydrolipoyl)lysine S-succinyltransferase, EC 2.3.1.61
   Succinyl-CoA + Dihydrolipoamide <-> CoA + S-Succinyldihydrolipoamide  (cytosol_0)
   Genes: Paraburkholderia_fungorum_MAG_04__testmultiplegenomes.RAST.CDS.3607

8. 3-Carboxy-1-hydroxypropyl-ThPP:lipoamde, EC 1.2.4.2
   Lipoamide + 3-Carboxy-1-hydroxypropyl-ThPP <-> TPP + S-Succinyldihydrolipoamide  (cytosol_0)
   Genes: Paraburkholderia_fungorum_MAG_04__testmultiplegenomes.RAST.CDS.3606

9. 2-Oxoglutarate:Thiamin diphosphate 2-oxidoreductase(decarboxylating, EC 1.2.4.2
   2-Oxoglutarate + TPP + H+ -> CO2 + 3-Carboxy-1-hydroxypropyl-ThPP  (cytosol_0)
   Genes: Paraburkholderia_fungorum_MAG_04__testmultiplegenomes.RAST.CDS.3606

10. S malate hydro lyase fumarate forming, EC 4.2.1.2
   L-Malate <-> H2O + Fumarate  (cytosol_0)
   Genes: (Paraburkholderia_fungorum_MAG_04__testmultiplegenomes.RAST.CDS.4003 or Paraburkholderia_fungorum_MAG_04__testmultiplegenomes.RAST.CDS.7456) or Paraburkholderia_fungorum_MAG_04__testmultiplegenomes.RAST.CDS.5811

11. Isocitrate:NADP+ oxidoreductase (decarboxylating), EC 1.1.1.42
   NADP + Isocitrate <-> NADPH + H+ + Oxalosuccinate  (cytosol_0)
   Genes: Paraburkholderia_fungorum_MAG_04__testmultiplegenomes.RAST.CDS.3705 or Paraburkholderia_fungorum_MAG_04__testmultiplegenomes.RAST.CDS.8780

12. oxalosuccinate carboxy lyase 2 oxoglutarate forming, EC 1.1.1.42, 4.1.1.-
   H+ + Oxalosuccinate -> CO2 + 2-Oxoglutarate  (cytosol_0)
   Genes: Paraburkholderia_fungorum_MAG_04__testmultiplegenomes.RAST.CDS.8780 or Paraburkholderia_fungorum_MAG_04__testmultiplegenomes.RAST.CDS.3705

Genes: Paraburkholderia_fungorum_MAG_04__testmultiplegenomes.RAST.CDS.8780, Paraburkholderia_fungorum_MAG_04__testmultiplegenomes.RAST.CDS.3705, Paraburkholderia_fungorum_MAG_04__testmultiplegenomes.RAST.CDS.3606, Paraburkholderia_fungorum_MAG_04__testmultiplegenomes.RAST.CDS.3738, Paraburkholderia_fungorum_MAG_04__testmultiplegenomes.RAST.CDS.9270, Paraburkholderia_fungorum_MAG_04__testmultiplegenomes.RAST.CDS.3607, Paraburkholderia_fungorum_MAG_04__testmultiplegenomes.RAST.CDS.5690, Paraburkholderia_fungorum_MAG_04__testmultiplegenomes.RAST.CDS.7658, Paraburkholderia_fungorum_MAG_04__testmultiplegenomes.RAST.CDS.9069, Paraburkholderia_fungorum_MAG_04__testmultiplegenomes.RAST.CDS.5897, Paraburkholderia_fungorum_MAG_04__testmultiplegenomes.RAST.CDS.5896, Paraburkholderia_fungorum_MAG_04__testmultiplegenomes.RAST.CDS.4003, Paraburkholderia_fungorum_MAG_04__testmultiplegenomes.RAST.CDS.7456, Paraburkholderia_fungorum_MAG_04__testmultiplegenomes.RAST.CDS.5811, Paraburkholderia_fungorum_MAG_04__testmultiplegenomes.RAST.CDS.3543, Paraburkholderia_fungorum_MAG_04__testmultiplegenomes.RAST.CDS.1034, Paraburkholderia_fungorum_MAG_04__testmultiplegenomes.RAST.CDS.3281, Paraburkholderia_fungorum_MAG_04__testmultiplegenomes.RAST.CDS.7454, Paraburkholderia_fungorum_MAG_04__testmultiplegenomes.RAST.CDS.9076, Paraburkholderia_fungorum_MAG_04__testmultiplegenomes.RAST.CDS.8759, Paraburkholderia_fungorum_MAG_04__testmultiplegenomes.RAST.CDS.3660